Aromatic Compounds Degradation, B Ketoadipate pathway in Marinithermus hydrothermalis DSM 14884
Subsystem of EMBL GEMs Marinithermus hydrothermalis DSM 14884, a genome-scale metabolic model of Marinithermus hydrothermalis DSM 14884. It holds 7 reactions and 2 genes.
The model file names no subsystems; reactions are grouped by the subsystem or pathway that their identifiers have in BiGG, VMH, KEGG or MetaCyc, so a group may be only a fragment of its pathway.

1. Benzoate 1,2-dioxygenase (BZ12DOX), EC 1.14.12.10
   H+ + NADH + O2 + Benzoate → NAD+ + Cis-1,2-Dihydroxycyclohexa-3,5-diene-1-carboxylate  (cytosol)

2. 1,2-dihydrodihydroxybenzoate dehydrogenase (BZDIOLDH), EC 1.3.1.25
   NAD+ + Cis-1,2-Dihydroxycyclohexa-3,5-diene-1-carboxylate → CO2 + NADH + Catechol  (cytosol)
   Genes: WP_013703490.1

3. Catechol 1,2-dioxygenase; (CATDOX), EC 1.13.11.1
   O2 + Catechol → 2 H+ + Cis,cis-Muconate  (cytosol)

4. Muconate cycloisomerase (MUCCYCI), EC 5.5.1.1
   H+ + Cis,cis-Muconate ⇌ Mucolactone  (cytosol)

5. Mucolactone isomerase (MUCLI), EC 5.3.3.4
   Mucolactone ⇌ 5-Oxo-4,5-dihydrofuran-2-acetate  (cytosol)

6. 3-oxoadipate enol-lactone hydrolase (OXOAEL), EC 3.1.1.24
   H2O + 5-Oxo-4,5-dihydrofuran-2-acetate → H+ + 3-Oxoadipate  (cytosol)
   Genes: WP_013704914.1

7. 3-oxoadipate CoA-transferase (3OADPCOAT), EC 2.8.3.6
   Succinyl-CoA + 3-Oxoadipate → 3-Oxoadipyl-CoA + Succinate  (cytosol)

Genes: WP_013703490.1, WP_013704914.1